Organism: Lacisediminihabitans profunda. Proteins placed by automatic annotation (unreviewed entries).

Sub-pathway: (S)-tetrahydrodipicolinate from L-aspartate
Step 1 of 4: aspartate kinase (EC 2.7.2.4). Genes: FVP33_02415 (A0A5C8UUZ8)
  L-aspartate + ATP = 4-phospho-L-aspartate + ADP [RHEA:23776]
Step 2 of 4: aspartate-semialdehyde dehydrogenase (EC 1.2.1.11). Genes: asd (FVP33_02420, A0A5C8UVB6)
  L-aspartate 4-semialdehyde + phosphate + NADP(+) = 4-phospho-L-aspartate + NADPH + H(+) [RHEA:24284]
Step 3 of 4: 4-hydroxy-tetrahydrodipicolinate synthase (EC 4.3.3.7). Genes: dapA (FVP33_08305, A0A5C8UTD6)
  L-aspartate 4-semialdehyde + pyruvate = (2S,4S)-4-hydroxy-2,3,4,5-tetrahydrodipicolinate + H2O + H(+) [RHEA:34171]
Step 4 of 4: 4-hydroxy-tetrahydrodipicolinate reductase (EC 1.17.1.8). Genes: dapB (FVP33_08265, A0A5C8USE7)
  (S)-2,3,4,5-tetrahydrodipicolinate + NAD(+) + H2O = (2S,4S)-4-hydroxy-2,3,4,5-tetrahydrodipicolinate + NADH + H(+) [RHEA:35323]
  (S)-2,3,4,5-tetrahydrodipicolinate + NADP(+) + H2O = (2S,4S)-4-hydroxy-2,3,4,5-tetrahydrodipicolinate + NADPH + H(+) [RHEA:35331]

Sub-pathway: LL-2,6-diaminopimelate from (S)-tetrahydrodipicolinate (succinylase route)
Step 1 of 3: 2,3,4,5-tetrahydropyridine-2,6-dicarboxylate N-succinyltransferase (EC 2.3.1.117). Genes: dapD (FVP33_06420, A0A5C8UU95)
  (S)-2,3,4,5-tetrahydrodipicolinate + succinyl-CoA + H2O = (S)-2-succinylamino-6-oxoheptanedioate + CoA [RHEA:17325]

Sub-pathway: DL-2,6-diaminopimelate from LL-2,6-diaminopimelate
Step 1 of 1: diaminopimelate epimerase (EC 5.1.1.7). Genes: dapF (FVP33_08360, A0A5C8UTG1)
  (2S,6S)-2,6-diaminopimelate = meso-2,6-diaminopimelate [RHEA:15393]

Sub-pathway: L-lysine from DL-2,6-diaminopimelate
Step 1 of 1: diaminopimelate decarboxylase (EC 4.1.1.20). Genes: lysA (FVP33_17130, A0A5C8UK11)
  meso-2,6-diaminopimelate + H(+) = L-lysine + CO2 [RHEA:15101]

Pathway: L-lysine biosynthesis via DAP pathway (amino-acid biosynthesis) in Lacisediminihabitans profunda.
